MapMan bin: Photosynthesis > photophosphorylation > chlororespiration > NADH dehydrogenase-like (NDH) complex > subcomplex A > component NdhI
Species: Lotus japonicus
Database: MapMan bin assignment (MapMan store resource 543)
Identifier: 1.1.8.1.2.2
Parent bin: Photosynthesis > photophosphorylation > chlororespiration > NADH dehydrogenase-like (NDH) complex > subcomplex A

Genes assigned to this bin (1):
- ndhI (NADH dehydrogenase 18 kDa subunit)
